A KEGG organism pathway
Organism: Brucella inopinata (Prokaryotes > Bacteria > Alphaproteobacteria > Brucella)
Derived from the reference map by orthology, which does not show that the pathway is active here.

Reaction sequence 1 (genes listed for only part of it)
1) Acetyl-CoA => Pyruvate. Reaction R01196 or R10866. No gene is listed for this step.
2) Pyruvate => Phosphoenolpyruvate. ATP + Pyruvate + Orthophosphate <=> AMP + Phosphoenolpyruvate + Diphosphate (R00206, EC 2.7.9.1). Catalysed by pyruvate, orthophosphate dikinase: BR141012304_10064.
3) Phosphoenolpyruvate => Oxaloacetate. Reaction R00345. No gene is listed for this step.
- Alternative to steps 2-3: Pyruvate => Oxaloacetate. ATP + Pyruvate + HCO3- <=> ADP + Orthophosphate + Oxaloacetate (R00344, EC 6.4.1.1). Catalysed by pyruvate carboxylase: BR141012304_10930.
4) Oxaloacetate => (S)-Malate. (S)-Malate + NAD+ <=> Oxaloacetate + NADH + H+ (R00342, EC 1.1.1.37). Catalysed by malate dehydrogenase: mdh (BR141012304_10797).
5) (S)-Malate <=> Fumarate. (S)-Malate <=> Fumarate + H2O (R01082, EC 4.2.1.2). Catalysed by fumarate hydratase, class I: fumB (BR141012304_11577); fumarate hydratase, class II: BR141012304_20757.
6) Fumarate <=> Succinate. Quinone + Succinate <=> Hydroquinone + Fumarate (R02164, EC 1.3.5.1). Catalysed by succinate dehydrogenase flavoprotein subunit: sdhA (BR141012304_10816); succinate dehydrogenase iron-sulfur subunit: sdhB (BR141012304_10817); succinate dehydrogenase cytochrome b subunit: sdhC (BR141012304_10814); succinate dehydrogenase membrane anchor subunit: sdhD (BR141012304_10815).
7) Succinate => Succinyl-CoA. ATP + Succinate + CoA <=> ADP + Orthophosphate + Succinyl-CoA (R00405, EC 6.2.1.5). Catalysed by succinyl-CoA synthetase alpha subunit: sucD (BR141012304_10799); succinyl-CoA synthetase beta subunit: sucC (BR141012304_10798).
8) Succinyl-CoA => 2-Oxoglutarate. Reaction R01197. No gene is listed for this step.
9) 2-Oxoglutarate => Isocitrate. Isocitrate + NADP+ <=> 2-Oxoglutarate + CO2 + NADPH + H+ (R00267, EC 1.1.1.42). Catalysed by isocitrate dehydrogenase: BR141012304_11493.
10) Isocitrate => cis-Aconitate. Isocitrate <=> cis-Aconitate + H2O (R01900, EC 4.2.1.3). Catalysed by aconitate hydratase A / 2-methylisocitrate dehydratase: acnA (BR141012304_10467).
11) cis-Aconitate => Citrate. Citrate <=> cis-Aconitate + H2O (R01325, EC 4.2.1.3). Catalysed by aconitate hydratase A / 2-methylisocitrate dehydratase: acnA.
12) Citrate => (3S)-Citryl-CoA. Reaction R01322. No gene is listed for this step.
13) (3S)-Citryl-CoA => Oxaloacetate + Acetyl-CoA. Reaction R00354. No gene is listed for this step.

Further reactions
- Acetyl-CoA => Malonyl-CoA. ATP + Acetyl-CoA + HCO3- <=> ADP + Orthophosphate + Malonyl-CoA (R00742, EC 6.4.1.2). Catalysed by acetyl-CoA carboxylase, biotin carboxylase subunit: BR141012304_11754; acetyl-CoA carboxylase carboxyl transferase subunit alpha: accA (BR141012304_10697); acetyl-CoA carboxylase carboxyl transferase subunit beta: accD (BR141012304_10634); acetyl-CoA carboxylase biotin carboxyl carrier protein: accB1 (BR141012304_11752).
- (S)-Methylmalonyl-CoA => (R)-Methylmalonyl-CoA. (R)-Methylmalonyl-CoA <=> (S)-Methylmalonyl-CoA (R02765, EC 5.1.99.1). Catalysed by methylmalonyl-CoA/ethylmalonyl-CoA epimerase: BR141012304_11836.
- (R)-Methylmalonyl-CoA <=> Succinyl-CoA (R00833, EC 5.4.99.2). Catalysed by methylmalonyl-CoA mutase: bhbA (BR141012304_11501).
- 3-Methylfumaryl-CoA => (3S)-Citramalyl-CoA. 3-Methylfumaryl-CoA + H2O <=> (3S)-Citramalyl-CoA (R09282, EC 4.2.1.153). Catalysed by 3-methylfumaryl-CoA hydratase: BR141012304_20027.
- Acetoacetyl-CoA => Acetyl-CoA. 2 Acetyl-CoA <=> CoA + Acetoacetyl-CoA (R00238, EC 2.3.1.9). Catalysed by acetyl-CoA C-acetyltransferase: BR141012304_10938, BR141012304_20284, BR141012304_20601.
- 10-Formyltetrahydrofolate => 5,10-Methenyltetrahydrofolate. 5,10-Methenyltetrahydrofolate + H2O <=> 10-Formyltetrahydrofolate + H+ (R01655, EC 3.5.4.9). Catalysed by methylenetetrahydrofolate dehydrogenase (NADP+) / methenyltetrahydrofolate cyclohydrolase: folD (BR141012304_20586).
- 5,10-Methenyltetrahydrofolate => 5,10-Methylenetetrahydrofolate. 5,10-Methylenetetrahydrofolate + NADP+ <=> 5,10-Methenyltetrahydrofolate + NADPH (R01220, EC 1.5.1.5). Catalysed by methylenetetrahydrofolate dehydrogenase (NADP+) / methenyltetrahydrofolate cyclohydrolase: folD.
- 5,10-Methylenetetrahydrofolate => 5-Methyltetrahydrofolate. 5-Methyltetrahydrofolate + NAD+ <=> 5,10-Methylenetetrahydrofolate + NADH + H+ (R07168, EC 1.5.1.54). Catalysed by methylenetetrahydrofolate reductase (NADH): metF (BR141012304_11263).
- Acetyl phosphate <=> Acetate. ATP + Acetate <=> ADP + Acetyl phosphate (R00315, EC 2.7.2.1). Catalysed by acetate kinase: ackA (BR141012304_20220).
- Acetate => Acetyl-CoA. ATP + Acetate + CoA <=> AMP + Diphosphate + Acetyl-CoA (R00235, EC 6.2.1.1). Catalysed by acetyl-CoA synthetase: BR141012304_10905, BR141012304_20286.

This pathway is Carbon fixation pathways in prokaryotes - Brucella inopinata.
KEGG pathway bio00720
Class: Metabolism > Energy metabolism
